# Cell cycle organisation > cytokinesis > phragmoplast microtubule organization

Organism: Triticum aestivum
Source: MapMan bin assignment (PLAZA 5.0)

Cell cycle organisation > cytokinesis > phragmoplast microtubule organization > microtubule plus-end-tracking protein (EB1) (11):
- TraesCS7D03G0263800
- LOC123047167 (microtubule-associated protein RP/EB family member 1A)
- LOC123190825 (microtubule-associated protein RP/EB family member 1A)
- LOC123181235 (microtubule-associated protein RP/EB family member 1C)
- LOC123047357 (microtubule-associated protein RP/EB family member 1C)
- TraesCS7A03G0897000
- TraesCS7B03G0400900
- TraesCS6D03G0441200
- LOC123122834 (microtubule-associated protein RP/EB family member 1C)
- TraesCS2A03G0691700
- LOC123054974 (microtubule-associated protein RP/EB family member 1A)

Cell cycle organisation > cytokinesis > phragmoplast microtubule organization > Kinesin-12-regulating protein kinase (TIO) (3):
- LOC123043593 (serine/threonine-protein kinase TIO)
- LOC123187398 (serine/threonine-protein kinase TIO)
- LOC123051460 (serine/threonine-protein kinase TIO)

Cell cycle organisation > cytokinesis > phragmoplast microtubule organization > protein kinase (RUK) (7):
LOC123069585, LOC123061014, TraesCS2D03G0826000, LOC123078070, TraesCS2B03G1159000, LOC123054400, TraesCS2A03G1037900

Cell cycle organisation > cytokinesis > phragmoplast microtubule organization > microtubule-based motor protein (Kinesin-10) (4):
- LOC123139498 (kinesin-like protein KIN-10A)
- LOC123142122 (kinesin-like protein KIN-10A)
- LOC123128909 (kinesin-like protein KIN-10A)
- LOC123146065 (kinesin-like protein KIN-10A)

Cell cycle organisation > cytokinesis > phragmoplast microtubule organization > microtubule-associated protein (MAP65-3) (6):
- LOC123078951 (65-kDa microtubule-associated protein 3)
- LOC123066856 (65-kDa microtubule-associated protein 3)
- LOC123175690 (65-kDa microtubule-associated protein 3)
- LOC123070541 (65-kDa microtubule-associated protein 3)
- LOC123061848 (65-kDa microtubule-associated protein 3)
- LOC123097916 (65-kDa microtubule-associated protein 3)

Cell cycle organisation > cytokinesis > phragmoplast microtubule organization > microtubule-associated protein (MAP65-2) (8):
- LOC123145314 (65-kDa microtubule-associated protein 1)
- LOC123148490 (65-kDa microtubule-associated protein 1)
- LOC123150499 (65-kDa microtubule-associated protein 1)
- LOC123155633 (65-kDa microtubule-associated protein 1)
- LOC123156678 (65-kDa microtubule-associated protein 1)
- LOC123163685 (65-kDa microtubule-associated protein 1)
- LOC123164756 (65-kDa microtubule-associated protein 1)
- TraesCS6A03G0751500

Cell cycle organisation > cytokinesis > phragmoplast microtubule organization > phragmoplast integrity regulator (Kinesin-12) (9):
LOC123122847 LOC123105039 LOC123044045 LOC123110558 LOC123113334 LOC123102379 LOC123119569 LOC123187802 LOC123051923

Identifier: 13.4.3
Parent bin: Cell cycle organisation > cytokinesis
Child terms with annotated genes: Cell cycle organisation > cytokinesis > phragmoplast microtubule organization > microtubule plus-end-tracking protein (EB1) (11); Cell cycle organisation > cytokinesis > phragmoplast microtubule organization > Kinesin-12-regulating protein kinase (TIO) (3); Cell cycle organisation > cytokinesis > phragmoplast microtubule organization > protein kinase (RUK) (7); Cell cycle organisation > cytokinesis > phragmoplast microtubule organization > microtubule-based motor protein (Kinesin-10) (4); Cell cycle organisation > cytokinesis > phragmoplast microtubule organization > microtubule-associated protein (MAP65-3) (6); Cell cycle organisation > cytokinesis > phragmoplast microtubule organization > microtubule-associated protein (MAP65-2) (8); Cell cycle organisation > cytokinesis > phragmoplast microtubule organization > phragmoplast integrity regulator (Kinesin-12) (9)
